Organism: Olea europaea
Source: MapMan bin assignment (PLAZA 5.0)

Genes assigned to this bin (1):
- Oeu044235.1

MapMan bin: Protein modification > phosphorylation > TKL protein kinase superfamily > MLK protein kinase families > protein kinase (MLK-PP2C)
Identifier: 18.4.1.31.3
Parent bin: Protein modification > phosphorylation > TKL protein kinase superfamily > MLK protein kinase families
